# Valine, leucine and isoleucine biosynthesis - Galdieria sulphuraria
KEGG pathway gsl00290
Organism: Galdieria sulphuraria (Eukaryotes > Plants > Red algae > Bangiophyceae)
Projected from a reference pathway through KEGG orthologs, so not all of it need apply to this organism.
Class: Metabolism > Amino acid metabolism

Valine/isoleucine biosynthesis, pyruvate => valine / 2-oxobutanoate => isoleucine (module M00019, partly present)
(1) Pyruvate => (S)-2-Acetolactate. Reaction R00226. No gene is listed for this step.
(2) (S)-2-Acetolactate <=> 3-Hydroxy-3-methyl-2-oxobutanoic acid (R05071, EC 1.1.1.86). Catalysed by ketol-acid reductoisomerase: Gasu_39250.
(3) 3-Hydroxy-3-methyl-2-oxobutanoic acid <=> (R)-2,3-Dihydroxy-3-methylbutanoate. (R)-2,3-Dihydroxy-3-methylbutanoate + NADP+ <=> 3-Hydroxy-3-methyl-2-oxobutanoic acid + NADPH + H+ (R04440, EC 1.1.1.86). Catalysed by ketol-acid reductoisomerase: Gasu_39250.
Alternative to steps 2-3: (S)-2-Acetolactate => (R)-2,3-Dihydroxy-3-methylbutanoate. (R)-2,3-Dihydroxy-3-methylbutanoate + NADP+ <=> (S)-2-Acetolactate + NADPH + H+ (R04439, EC 1.1.1.86). Catalysed by ketol-acid reductoisomerase: Gasu_39250.
(4) (R)-2,3-Dihydroxy-3-methylbutanoate => 3-Methyl-2-oxobutanoic acid. (R)-2,3-Dihydroxy-3-methylbutanoate <=> 3-Methyl-2-oxobutanoic acid + H2O (R04441, EC 4.2.1.9). Catalysed by dihydroxy-acid dehydratase: Gasu_53750.
(5) 3-Methyl-2-oxobutanoic acid => L-Valine. L-Valine + 2-Oxoglutarate <=> 3-Methyl-2-oxobutanoic acid + L-Glutamate (R01214, EC 2.6.1.42). Catalysed by branched-chain amino acid aminotransferase: Gasu_03710, Gasu_09410.
(6) New starting compound: 2-Oxobutanoate => (S)-2-Aceto-2-hydroxybutanoate. Reaction R08648. No gene is listed for this step.
(7) (S)-2-Aceto-2-hydroxybutanoate <=> (R)-3-Hydroxy-3-methyl-2-oxopentanoate (R05069, EC 1.1.1.86). Catalysed by ketol-acid reductoisomerase: Gasu_39250.
(8) (R)-3-Hydroxy-3-methyl-2-oxopentanoate <=> (R)-2,3-Dihydroxy-3-methylpentanoate. (R)-2,3-Dihydroxy-3-methylpentanoate + NADP+ <=> (R)-3-Hydroxy-3-methyl-2-oxopentanoate + NADPH + H+ (R05068, EC 1.1.1.86). Catalysed by ketol-acid reductoisomerase: Gasu_39250.
(9) (R)-2,3-Dihydroxy-3-methylpentanoate => (S)-3-Methyl-2-oxopentanoic acid. (R)-2,3-Dihydroxy-3-methylpentanoate <=> (S)-3-Methyl-2-oxopentanoic acid + H2O (R05070, EC 4.2.1.9). Catalysed by dihydroxy-acid dehydratase: Gasu_53750.
(10) (S)-3-Methyl-2-oxopentanoic acid => L-Isoleucine. L-Isoleucine + 2-Oxoglutarate <=> (S)-3-Methyl-2-oxopentanoic acid + L-Glutamate (R02199, EC 2.6.1.42). Catalysed by branched-chain amino acid aminotransferase: Gasu_03710, Gasu_09410.

Leucine biosynthesis, 2-oxoisovalerate => 2-oxoisocaproate (module M00432, partly present)
(1) 3-Methyl-2-oxobutanoic acid + Acetyl-CoA => alpha-Isopropylmalate. alpha-Isopropylmalate + CoA <=> Acetyl-CoA + 3-Methyl-2-oxobutanoic acid + H2O (R01213, EC 2.3.3.13). Catalysed by 2-isopropylmalate synthase: Gasu_09880, Gasu_48120.
(2) alpha-Isopropylmalate <=> (2R,3S)-3-Isopropylmalate. alpha-Isopropylmalate <=> 2-Isopropylmaleate + H2O (R03968, EC 4.2.1.33). Catalysed by 3-isopropylmalate/(R)-2-methylmalate dehydratase large subunit: Gasu_04390; 3-isopropylmalate/(R)-2-methylmalate dehydratase small subunit: Gasu_43500. Then: (2R,3S)-3-Isopropylmalate <=> 2-Isopropylmaleate + H2O (R04001, EC 4.2.1.33). Catalysed by 3-isopropylmalate/(R)-2-methylmalate dehydratase large subunit: Gasu_04390; 3-isopropylmalate/(R)-2-methylmalate dehydratase small subunit: Gasu_43500.
(3) (2R,3S)-3-Isopropylmalate => 4-Methyl-2-oxopentanoate. Reaction R04426 then R01652. No gene is listed for this step.

Further reactions
L-Threonine => 2-Oxobutanoate. L-Threonine <=> 2-Oxobutanoate + Ammonia (R00996, EC 4.3.1.19). Catalysed by threonine dehydratase: Gasu_26990.
(R)-2-Methylmalate => 2-Methylmaleate. (R)-2-Methylmalate <=> 2-Methylmaleate + H2O (R03896, EC 4.2.1.35). Catalysed by 3-isopropylmalate/(R)-2-methylmalate dehydratase large subunit: Gasu_04390; 3-isopropylmalate/(R)-2-methylmalate dehydratase small subunit: Gasu_43500.
2-Methylmaleate => D-erythro-3-Methylmalate. 2-Methylmaleate + H2O <=> D-erythro-3-Methylmalate (R03898, EC 4.2.1.35). Catalysed by 3-isopropylmalate/(R)-2-methylmalate dehydratase large subunit: Gasu_04390; 3-isopropylmalate/(R)-2-methylmalate dehydratase small subunit: Gasu_43500.
L-Leucine <=> 4-Methyl-2-oxopentanoate. L-Leucine + 2-Oxoglutarate <=> 4-Methyl-2-oxopentanoate + L-Glutamate (R01090, EC 2.6.1.42). Catalysed by branched-chain amino acid aminotransferase: Gasu_03710, Gasu_09410.
